7,8-dihydroneopterin triphosphate biosynthesis in Solidesulfovibrio magneticus RS-1

Class: Cofactor biosynthesis. Proteins placed by automatic annotation (unreviewed entries).

Sub-pathway: 7,8-dihydroneopterin triphosphate from GTP
Step 1 of 1: GTP cyclohydrolase I (EC 3.5.4.16). Genes: folE2 (DMR_31740, C4XJB5)
  GTP + H2O = 7,8-dihydroneopterin 3'-triphosphate + formate + H(+) [RHEA:17473]
